# Epha5
Organism: Rattus norvegicus
Protein name: Ephrin type-A receptor 5

Receptors in cell-cell communication lists:
- Efna1 (Ephrin-A1): listed by ConnectomeDB2025; inferred from the human pair; PMID 22568954
- Efna2: listed by ConnectomeDB2025; inferred from the human pair; PMID 22568954
- Efna3: listed by ConnectomeDB2025; inferred from the human pair; PMID 22568954
- Efna4: listed by ConnectomeDB2025; inferred from the human pair; PMID 22568954
- Efna5 (Ephrin-A5): listed by ConnectomeDB2025; inferred from the human pair; PMID 22568954